Pathway: Aminobenzoate degradation - Legionella micdadei
KEGG pathway tmc00627
Organism: Legionella micdadei (Prokaryotes > Bacteria > other Gammaproteobacteria > Legionella)
Derived from the reference map by orthology, which does not show that the pathway is active here.
Class: Metabolism > Xenobiotics biodegradation and metabolism

## Reactions
- Benzoyl phosphate => Benzoate. Benzoyl phosphate + H2O <=> Benzoate + Orthophosphate (R01421, EC 3.6.1.7). Catalysed by acylphosphatase: acyP (LMI_1031).
- 4-Hydroxyphenylglyoxylate => 4-Hydroxybenzaldehyde. 4-Hydroxyphenylglyoxylate <=> 4-Hydroxybenzaldehyde + CO2 (R02672, EC 4.1.1.7). Catalysed by benzoylformate decarboxylase: mdlC (LMI_2291).
- alpha-Oxo-benzeneacetic acid => Benzaldehyde. alpha-Oxo-benzeneacetic acid <=> Benzaldehyde + CO2 (R01764, EC 4.1.1.7). Catalysed by benzoylformate decarboxylase: mdlC.
- Phenol => 4-Hydroxybenzoate. 4-Hydroxybenzoate <=> Phenol + CO2 (R01238, EC 4.1.1.61). Catalysed by flavin prenyltransferase: LMI_0138.
- Benzamide => Benzoate. Benzamide + H2O <=> Benzoate + Ammonia (R05590, EC 3.5.1.4). Catalysed by amidase: LMI_0163.
